Phenylalanine metabolism - Sinorhizobium sp. CCBAU 05631
KEGG pathway sino00360
Organism: Sinorhizobium sp. CCBAU 05631 (Prokaryotes > Bacteria > Alphaproteobacteria > Sinorhizobium)
Derived from the reference map by orthology, which does not show that the pathway is active here.
Class: Metabolism > Amino acid metabolism

Phenylacetate degradation, phenylaxetate => acetyl-CoA/succinyl-CoA (module M00878, partly present)
1) Phenylacetic acid => Phenylacetyl-CoA. ATP + Phenylacetic acid + CoA <=> AMP + Diphosphate + Phenylacetyl-CoA (R02539, EC 6.2.1.30). Catalysed by phenylacetate-CoA ligase: SS05631_b53720, SS05631_c26910.
2) Phenylacetyl-CoA => 2-(1,2-Epoxy-1,2-dihydrophenyl)acetyl-CoA. Phenylacetyl-CoA + Oxygen + NADPH + H+ <=> 2-(1,2-Epoxy-1,2-dihydrophenyl)acetyl-CoA + H2O + NADP+ (R09838, EC 1.14.13.149). Catalysed by ring-1,2-phenylacetyl-CoA epoxidase subunit PaaA: SS05631_c26990, SS05631_c26940; ring-1,2-phenylacetyl-CoA epoxidase subunit PaaB: SS05631_c26980; ring-1,2-phenylacetyl-CoA epoxidase subunit PaaC: SS05631_c26970; ring-1,2-phenylacetyl-CoA epoxidase subunit PaaD: SS05631_c26960; ring-1,2-phenylacetyl-CoA epoxidase subunit PaaE: SS05631_c26950.
3) 2-(1,2-Epoxy-1,2-dihydrophenyl)acetyl-CoA <=> 2-Oxepin-2(3H)-ylideneacetyl-CoA (R09837, EC 5.3.3.18). Catalysed by 2-(1,2-epoxy-1,2-dihydrophenyl)acetyl-CoA isomerase: SS05631_c26890.
4) 2-Oxepin-2(3H)-ylideneacetyl-CoA => 3-Oxo-5,6-dehydrosuberyl-CoA semialdehyde. 2-Oxepin-2(3H)-ylideneacetyl-CoA + H2O <=> 3-Oxo-5,6-dehydrosuberyl-CoA semialdehyde (R09836, EC 3.3.2.12). Catalysed by oxepin-CoA hydrolase / 3-oxo-5,6-dehydrosuberyl-CoA semialdehyde dehydrogenase: SS05631_c26930.
5) 3-Oxo-5,6-dehydrosuberyl-CoA semialdehyde => 3-Oxo-5,6-dehydrosuberyl-CoA. 3-Oxo-5,6-dehydrosuberyl-CoA semialdehyde + NADP+ + H2O <=> 3-Oxo-5,6-dehydrosuberyl-CoA + NADPH + H+ (R09820, EC 1.2.1.91). Catalysed by oxepin-CoA hydrolase / 3-oxo-5,6-dehydrosuberyl-CoA semialdehyde dehydrogenase: SS05631_c26930.
6) 3-Oxo-5,6-dehydrosuberyl-CoA => 5-Carboxy-2-pentenoyl-CoA. 3-Oxo-5,6-dehydrosuberyl-CoA + CoA <=> 5-Carboxy-2-pentenoyl-CoA + Acetyl-CoA (R09839, EC 2.3.1.223). Catalysed by 2-(1,2-epoxy-1,2-dihydrophenyl)acetyl-CoA isomerase: SS05631_c26890.
7) 5-Carboxy-2-pentenoyl-CoA => (3S)-3-Hydroxyadipyl-CoA. 5-Carboxy-2-pentenoyl-CoA + H2O <=> (3S)-3-Hydroxyadipyl-CoA (R06942, EC 4.2.1.17). Catalysed by enoyl-CoA hydratase: SS05631_c41570.
8) (3S)-3-Hydroxyadipyl-CoA => 3-Oxoadipyl-CoA. (3S)-3-Hydroxyadipyl-CoA + NAD+ <=> 3-Oxoadipyl-CoA + NADH + H+ (R06941, EC 1.1.1.157). Catalysed by 3-hydroxybutyryl-CoA dehydrogenase: SS05631_c30560.
9) 3-Oxoadipyl-CoA => Succinyl-CoA. Reaction R00829. No gene is listed for this step.

Further reactions
* trans-Cinnamate => cis-3-(3-Carboxyethenyl)-3,5-cyclohexadiene-1,2-diol. trans-Cinnamate + Oxygen + NADH + H+ <=> cis-3-(3-Carboxyethenyl)-3,5-cyclohexadiene-1,2-diol + NAD+ (R06783, EC 1.14.12.19). Catalysed by 3-phenylpropionate/trans-cinnamate dioxygenase ferredoxin reductase component: SS05631_b56800, SS05631_c04950; 3-phenylpropionate/trans-cinnamate dioxygenase ferredoxin component: SS05631_b56790.
* Phenylpropanoate => cis-3-(Carboxy-ethyl)-3,5-cyclo-hexadiene-1,2-diol. Phenylpropanoate + Oxygen + NADH + H+ <=> cis-3-(Carboxy-ethyl)-3,5-cyclo-hexadiene-1,2-diol + NAD+ (R06782, EC 1.14.12.19). Catalysed by 3-phenylpropionate/trans-cinnamate dioxygenase ferredoxin reductase component: SS05631_b56800, SS05631_c04950; 3-phenylpropionate/trans-cinnamate dioxygenase ferredoxin component: SS05631_b56790.
* Phenylacetyl-CoA => Phenylacetic acid. Phenylacetyl-CoA + H2O <=> Phenylacetic acid + CoA (R09840, EC 3.1.2.-). Catalysed by acyl-CoA thioesterase: SS05631_c26900.
* Phenylpyruvate <=> L-Phenylalanine. L-Phenylalanine + 2-Oxoglutarate <=> Phenylpyruvate + L-Glutamate (R00694, EC 2.6.1.1, 2.6.1.57, 2.6.1.9). Catalysed by aspartate aminotransferase: SS05631_c23920, SS05631_c37120, SS05631_b59400, SS05631_a49040; histidinol-phosphate aminotransferase: SS05631_a45900, SS05631_c36900, SS05631_c30740, SS05631_c07880; aromatic-amino-acid transaminase: SS05631_c40860.
* D-Phenylalanine => Phenylpyruvate. D-Phenylalanine + H2O + Quinone <=> Phenylpyruvate + Ammonia + Hydroquinone (R01374, EC 1.4.5.1). Catalysed by D-amino-acid dehydrogenase: SS05631_c27630, SS05631_b57680.
* Phenylpyruvate => 2-Hydroxyphenylacetate. Phenylpyruvate + Oxygen <=> 2-Hydroxyphenylacetate + CO2 (R01372, EC 1.13.11.27). Catalysed by 4-hydroxyphenylpyruvate dioxygenase: SS05631_c28030.
* Phenylacetaldehyde <=> Phenylacetic acid. Phenylacetaldehyde + NAD+ + H2O <=> Phenylacetic acid + NADH + H+ (R02536, EC 1.2.1.39). Catalysed by phenylacetaldehyde dehydrogenase: SS05631_a42570.
* D-Phenylalanine <=> Phenylpyruvate. D-Phenylalanine + 2-Oxoglutarate <=> Phenylpyruvate + D-Glutamate (R01582, EC 2.6.1.21). Catalysed by D-alanine transaminase: SS05631_c12450.
* 2-Phenylacetamide => Phenylacetic acid. 2-Phenylacetamide + H2O <=> Phenylacetic acid + Ammonia (R02540, EC 3.5.1.4). Catalysed by amidase: SS05631_c16430.
* L-Phenylalanine => N-Acetyl-L-phenylalanine. Acetyl-CoA + L-Phenylalanine <=> CoA + N-Acetyl-L-phenylalanine (R00693, EC 2.3.1.53). Catalysed by L-phenylalanine/L-methionine N-acetyltransferase: SS05631_c41530.
* L-Phenylalanine => 2-Phenylacetamide. L-Phenylalanine + Oxygen <=> 2-Phenylacetamide + CO2 (R00698, EC 1.11.1.21). Catalysed by catalase-peroxidase: SS05631_b59200.
* Phenethylamine <=> Phenylacetaldehyde. Phenethylamine + Oxygen + H2O <=> Phenylacetaldehyde + Ammonia + Hydrogen peroxide (R02613, EC 1.4.3.21). Catalysed by primary-amine oxidase: SS05631_c26790.
